A KEGG organism pathway
Organism: Arvicanthis niloticus (African grass rat) (Eukaryotes > Animals > Mammals > Rodents)
Projected from a reference pathway through KEGG orthologs, so not all of it need apply to this organism.

Reaction sequence 1:
1) 1-Phosphatidyl-D-myo-inositol => 1-Phosphatidyl-1D-myo-inositol 4-phosphate. ATP + 1-Phosphatidyl-D-myo-inositol <=> ADP + 1-Phosphatidyl-1D-myo-inositol 4-phosphate (R03361, EC 2.7.1.67). Catalysed by phosphatidylinositol 4-kinase A: Pi4ka (117717963); phosphatidylinositol 4-kinase type 2: Pi4k2a (117710340), Pi4k2b (117713135); phosphatidylinositol 4-kinase B: Pi4kb (117706875).
2) 1-Phosphatidyl-1D-myo-inositol 4-phosphate => 1-Phosphatidyl-D-myo-inositol 4,5-bisphosphate. ATP + 1-Phosphatidyl-1D-myo-inositol 4-phosphate <=> ADP + 1-Phosphatidyl-D-myo-inositol 4,5-bisphosphate (R03469, EC 2.7.1.68). Catalysed by 1-phosphatidylinositol-4-phosphate 5-kinase: Pip5k1c (117696504), Pip5k1a (117706658), Pip5k1b (117711510), Pip5k1c (143435789); phosphatidylinositol-4-phosphate 5-kinase-like protein 1: Pip5kl1 (117703527).
3) 1-Phosphatidyl-D-myo-inositol 4,5-bisphosphate => D-myo-Inositol 1,4,5-trisphosphate. 1-Phosphatidyl-D-myo-inositol 4,5-bisphosphate + H2O <=> D-myo-Inositol 1,4,5-trisphosphate + 1,2-Diacyl-sn-glycerol (R03435, EC 3.1.4.11). Catalysed by phosphatidylinositol phospholipase C, gamma-1: Plcg1 (117703352); phosphatidylinositol phospholipase C, delta: Plcd1 (117693356), Plcd4 (117705062), Plcd3 (117710098); phosphatidylinositol phospholipase C, beta: Plcb4 (117703017), Plcb1 (117703351), Plcb2 (117703529), Plcb3 (117712005); phosphatidylinositol phospholipase C, gamma-2: Plcg2 (117723064); phosphatidylinositol phospholipase C, epsilon: Plce1 (117704993); phosphatidylinositol phospholipase C, zeta: Plcz1 (117715353); phosphatidylinositol phospholipase C, eta: 117702056, Plch1 (117707029), 117708368.
4) D-myo-Inositol 1,4,5-trisphosphate => 1D-myo-Inositol 1,3,4,5-tetrakisphosphate. ATP + D-myo-Inositol 1,4,5-trisphosphate <=> ADP + 1D-myo-Inositol 1,3,4,5-tetrakisphosphate (R03433, EC 2.7.1.127). Catalysed by 1D-myo-inositol-triphosphate 3-kinase: Itpka (117703949), Itpkc (117707520), Itpkb (117721474).

Reaction sequence 2:
1) 1D-myo-Inositol 1,3,4,5-tetrakisphosphate => 1D-myo-Inositol 1,3,4-trisphosphate. 1D-myo-Inositol 1,3,4,5-tetrakisphosphate + H2O <=> 1D-myo-Inositol 1,3,4-trisphosphate + Orthophosphate (R03430, EC 3.1.3.56). Catalysed by inositol polyphosphate 5-phosphatase INPP5A: Inpp5a (117715712); inositol polyphosphate 5-phosphatase INPP5J/K: Inpp5k (117710965), Inpp5j (117713129).
2) 1D-myo-Inositol 1,3,4-trisphosphate => D-myo-Inositol 3,4-bisphosphate. 1D-myo-Inositol 1,3,4-trisphosphate + H2O <=> D-myo-Inositol 3,4-bisphosphate + Orthophosphate (R03427, EC 3.1.3.57). Catalysed by inositol polyphosphate 1-phosphatase: Inpp1 (117706285).
3) D-myo-Inositol 3,4-bisphosphate => 1D-myo-Inositol 3-phosphate. D-myo-Inositol 3,4-bisphosphate + H2O <=> 1D-myo-Inositol 3-phosphate + Orthophosphate (R04372, EC 3.1.3.66). Catalysed by inositol polyphosphate-4-phosphatase: Inpp4a (117722225), Inpp4b (117723009).
4) 1D-myo-Inositol 3-phosphate => myo-Inositol. 1D-myo-Inositol 3-phosphate + H2O <=> myo-Inositol + Orthophosphate (R01187, EC 3.1.3.25). Catalysed by myo-inositol-1(or 4)-monophosphatase: Impa1 (117719121), Impa2 (117719822).

Reaction sequence 3:
1) 1D-myo-Inositol 1,3,4-trisphosphate => 1D-myo-Inositol 1,3,4,6-tetrakisphosphate. ATP + 1D-myo-Inositol 1,3,4-trisphosphate <=> ADP + 1D-myo-Inositol 1,3,4,6-tetrakisphosphate (R03429, EC 2.7.1.159). Catalysed by inositol-1,3,4-trisphosphate 5/6-kinase / inositol-tetrakisphosphate 1-kinase: Itpk1 (143436852).
2) 1D-myo-Inositol 1,3,4,6-tetrakisphosphate => 1D-myo-Inositol 1,3,4,5,6-pentakisphosphate. ATP + 1D-myo-Inositol 1,3,4,6-tetrakisphosphate <=> ADP + 1D-myo-Inositol 1,3,4,5,6-pentakisphosphate (R03478, EC 2.7.1.140). Catalysed by inositol-polyphosphate multikinase: Ipmk (117724426).
3) 1D-myo-Inositol 1,3,4,5,6-pentakisphosphate => Phytic acid. Phytic acid + ADP <=> 1D-myo-Inositol 1,3,4,5,6-pentakisphosphate + ATP (R05202, EC 2.7.1.158). Catalysed by inositol-pentakisphosphate 2-kinase: Ippk (117713451).

Further reactions:
1-Phosphatidyl-D-myo-inositol => Inositol 1-phosphate. 1-Phosphatidyl-D-myo-inositol + H2O <=> Inositol 1-phosphate + 1,2-Diacyl-sn-glycerol (R03332, EC 3.1.4.11). Catalysed by phosphatidylinositol phospholipase C, gamma-1: Plcg1; phosphatidylinositol phospholipase C, delta: Plcd1, Plcd4, Plcd3; phosphatidylinositol phospholipase C, beta: Plcb4, Plcb1, Plcb2, Plcb3; phosphatidylinositol phospholipase C, gamma-2: Plcg2; phosphatidylinositol phospholipase C, epsilon: Plce1; phosphatidylinositol phospholipase C, zeta: Plcz1; phosphatidylinositol phospholipase C, eta: 117702056, Plch1, 117708368.
Inositol 1-phosphate => myo-Inositol. Inositol 1-phosphate + H2O <=> myo-Inositol + Orthophosphate (R01185, EC 3.1.3.25). Catalysed by myo-inositol-1(or 4)-monophosphatase: Impa1, Impa2.
3-Oxopropanoate => Acetyl-CoA. 3-Oxopropanoate + CoA + NAD+ <=> Acetyl-CoA + CO2 + NADH + H+ (R00705, EC 1.2.1.18, 1.2.1.27). Catalysed by malonate-semialdehyde dehydrogenase (acetylating) / methylmalonate-semialdehyde dehydrogenase: Aldh6a1 (117697115), Aldh6a1 (143436976).
3-Oxopropanoate => Acetyl-CoA. 3-Oxopropanoate + CoA + NADP+ <=> Acetyl-CoA + CO2 + NADPH + H+ (R00706, EC 1.2.1.18). Catalysed by malonate-semialdehyde dehydrogenase (acetylating) / methylmalonate-semialdehyde dehydrogenase: Aldh6a1.
Glycerone phosphate => D-Glyceraldehyde 3-phosphate. D-Glyceraldehyde 3-phosphate <=> Glycerone phosphate (R01015, EC 5.3.1.1). Catalysed by triosephosphate isomerase (TIM): Tpi1 (117715414).
myo-Inositol => D-Glucuronate. myo-Inositol + Oxygen <=> D-Glucuronate + H2O (R01184, EC 1.13.99.1). Catalysed by inositol oxygenase: Miox (117718995).
myo-Inositol => 1-Phosphatidyl-D-myo-inositol. CDP-diacylglycerol + myo-Inositol <=> CMP + 1-Phosphatidyl-D-myo-inositol (R01802, EC 2.7.8.11). Catalysed by CDP-diacylglycerol--inositol 3-phosphatidyltransferase: Cdipt (117717954).
1-Phosphatidyl-D-myo-inositol => 1-Phosphatidyl-1D-myo-inositol 3-phosphate. ATP + 1-Phosphatidyl-D-myo-inositol <=> ADP + 1-Phosphatidyl-1D-myo-inositol 3-phosphate (R03362, EC 2.7.1.137, 2.7.1.154). Catalysed by phosphatidylinositol 3-kinase: Pik3c3 (117720071); phosphatidylinositol-4-phosphate 3-kinase: Pik3c2a (117708613), Pik3c2g (117715270), Pik3c2b (117716200).
1-Phosphatidyl-1D-myo-inositol 3-phosphate => 1-Phosphatidyl-D-myo-inositol. 1-Phosphatidyl-1D-myo-inositol 3-phosphate + H2O <=> 1-Phosphatidyl-D-myo-inositol + Orthophosphate (R03363, EC 3.1.3.64, 3.1.3.67). Catalysed by myotubularin: Mtm1 (117694711); phosphatidylinositol-3,4,5-trisphosphate 3-phosphatase and dual-specificity protein phosphatase PTEN: Pten (117697279).
Phosphatidylinositol-3,4,5-trisphosphate => 1-Phosphatidyl-D-myo-inositol 4,5-bisphosphate. Phosphatidylinositol-3,4,5-trisphosphate + H2O <=> 1-Phosphatidyl-D-myo-inositol 4,5-bisphosphate + Orthophosphate (R04513, EC 3.1.3.67). Catalysed by phosphatidylinositol-3,4,5-trisphosphate 3-phosphatase and dual-specificity protein phosphatase PTEN: Pten.
1-Phosphatidyl-D-myo-inositol 4,5-bisphosphate => 1-Phosphatidyl-1D-myo-inositol 4-phosphate. 1-Phosphatidyl-D-myo-inositol 4,5-bisphosphate + H2O <=> 1-Phosphatidyl-1D-myo-inositol 4-phosphate + Orthophosphate (R04404, EC 3.1.3.36). Catalysed by inositol polyphosphate 5-phosphatase INPP5B/F: Ocrl (117694437), Inpp5b (117708401); inositol polyphosphate 5-phosphatase INPP5E: Inpp5e (117711522); synaptojanin: Synj1 (117718299), Synj2 (143440072).
1-Phosphatidyl-1D-myo-inositol 4-phosphate => 1-Phosphatidyl-1D-myo-inositol 3,4-bisphosphate. ATP + 1-Phosphatidyl-1D-myo-inositol 4-phosphate <=> ADP + 1-Phosphatidyl-1D-myo-inositol 3,4-bisphosphate (R05795, EC 2.7.1.154). Catalysed by phosphatidylinositol-4-phosphate 3-kinase: Pik3c2a, Pik3c2g, Pik3c2b.
1-Phosphatidyl-1D-myo-inositol 3,4-bisphosphate => 1-Phosphatidyl-1D-myo-inositol 3-phosphate. 1-Phosphatidyl-1D-myo-inositol 3,4-bisphosphate + H2O <=> 1-Phosphatidyl-1D-myo-inositol 3-phosphate + Orthophosphate (R07299, EC 3.1.3.66). Catalysed by inositol polyphosphate-4-phosphatase: Inpp4a, Inpp4b.
1-Phosphatidyl-1D-myo-inositol 3-phosphate => 1-Phosphatidyl-1D-myo-inositol 3,5-bisphosphate. ATP + 1-Phosphatidyl-1D-myo-inositol 3-phosphate <=> ADP + 1-Phosphatidyl-1D-myo-inositol 3,5-bisphosphate (R05802, EC 2.7.1.150). Catalysed by 1-phosphatidylinositol-3-phosphate 5-kinase: Pikfyve (117705385).
1-Phosphatidyl-1D-myo-inositol 3,5-bisphosphate => 1-Phosphatidyl-1D-myo-inositol 5-phosphate. 1-Phosphatidyl-1D-myo-inositol 3,5-bisphosphate + H2O <=> 1-Phosphatidyl-1D-myo-inositol 5-phosphate + Orthophosphate (R10928, EC 3.1.3.95). Catalysed by myotubularin: Mtm1; myotubularin-related protein 1/2: Mtmr1 (117695366), Mtmr2 (143439678); myotubularin-related protein 3/4: Mtmr4 (117710586), Mtmr3 (117712487); myotubularin-related protein 6/7/8: Mtmr6 (117706191), Mtmr7 (117721614); myotubularin-related protein 14: Mtmr14 (117714868).
1-Phosphatidyl-1D-myo-inositol 5-phosphate => 1-Phosphatidyl-D-myo-inositol 4,5-bisphosphate. ATP + 1-Phosphatidyl-1D-myo-inositol 5-phosphate <=> ADP + 1-Phosphatidyl-D-myo-inositol 4,5-bisphosphate (R05803, EC 2.7.1.149). Catalysed by 1-phosphatidylinositol-5-phosphate 4-kinase: Pip4k2b (117710078), Pip4k2a (117713980), Pip4k2c (143436294).
1-Phosphatidyl-D-myo-inositol 4,5-bisphosphate => Phosphatidylinositol-3,4,5-trisphosphate. ATP + 1-Phosphatidyl-D-myo-inositol 4,5-bisphosphate <=> ADP + Phosphatidylinositol-3,4,5-trisphosphate (R04545, EC 2.7.1.153). Catalysed by phosphatidylinositol-4,5-bisphosphate 3-kinase catalytic subunit alpha/beta/delta: Pik3cb (117693421), Pik3ca (117706649), Pik3cd (117708986); phosphatidylinositol-4,5-bisphosphate 3-kinase catalytic subunit gamma: Pik3cg (117717042).
Phosphatidylinositol-3,4,5-trisphosphate => 1-Phosphatidyl-1D-myo-inositol 3,4-bisphosphate. Phosphatidylinositol-3,4,5-trisphosphate + H2O <=> 1-Phosphatidyl-1D-myo-inositol 3,4-bisphosphate + Orthophosphate (R09827, EC 3.1.3.36, 3.1.3.86). Catalysed by inositol polyphosphate 5-phosphatase INPP5B/F: Ocrl, Inpp5b; phosphatidylinositol-3,4,5-trisphosphate 5-phosphatase 1: Inpp5d (117722787); phosphatidylinositol-3,4,5-trisphosphate 5-phosphatase 2: Inppl1 (117708562); inositol polyphosphate 5-phosphatase INPP5E: Inpp5e; synaptojanin: Synj1, Synj2.
1-Phosphatidyl-1D-myo-inositol 3,5-bisphosphate => 1-Phosphatidyl-1D-myo-inositol 3-phosphate. 1-Phosphatidyl-1D-myo-inositol 3,5-bisphosphate + H2O <=> 1-Phosphatidyl-1D-myo-inositol 3-phosphate + Orthophosphate (R12124, EC 3.1.3.-). Catalysed by phosphatidylinositol 3,5-bisphosphate 5-phosphatase: 117701885, Fig4 (117724846).
1-Phosphatidyl-1D-myo-inositol 4-phosphate => 1-Phosphatidyl-D-myo-inositol. 1-Phosphatidyl-1D-myo-inositol 4-phosphate + H2O <=> 1-Phosphatidyl-D-myo-inositol + Orthophosphate (R11680, EC 3.1.3.-). Catalysed by phosphatidylinositol 4-phosphatase: Sacm1l (117693423); phosphatidylinositol 4-phosphatase: Inpp5f (117713013).
D-myo-Inositol 1,4,5-trisphosphate => 1D-myo-Inositol 1,4-bisphosphate. D-myo-Inositol 1,4,5-trisphosphate + H2O <=> 1D-myo-Inositol 1,4-bisphosphate + Orthophosphate (R03394, EC 3.1.3.56). Catalysed by inositol polyphosphate 5-phosphatase INPP5A: Inpp5a; inositol polyphosphate 5-phosphatase INPP5J/K: Inpp5k, Inpp5j.
1D-myo-Inositol 1,4-bisphosphate => myo-Inositol 4-phosphate. 1D-myo-Inositol 1,4-bisphosphate + H2O <=> myo-Inositol 4-phosphate + Orthophosphate (R03393, EC 3.1.3.57). Catalysed by inositol polyphosphate 1-phosphatase: Inpp1.
myo-Inositol 4-phosphate => myo-Inositol. myo-Inositol 4-phosphate + H2O <=> myo-Inositol + Orthophosphate (R01186, EC 3.1.3.25). Catalysed by myo-inositol-1(or 4)-monophosphatase: Impa1, Impa2.
D-myo-Inositol 1,4,5-trisphosphate => 1D-myo-Inositol 1,4,5,6-tetrakisphosphate. ATP + D-myo-Inositol 1,4,5-trisphosphate <=> ADP + 1D-myo-Inositol 1,4,5,6-tetrakisphosphate (R05800, EC 2.7.1.151). Catalysed by inositol-polyphosphate multikinase: Ipmk.
1D-myo-Inositol 1,4,5,6-tetrakisphosphate => 1D-myo-Inositol 1,3,4,5,6-pentakisphosphate. ATP + 1D-myo-Inositol 1,4,5,6-tetrakisphosphate <=> ADP + 1D-myo-Inositol 1,3,4,5,6-pentakisphosphate (R05801, EC 2.7.1.151). Catalysed by inositol-polyphosphate multikinase: Ipmk.
1D-myo-Inositol 1,3,4,5-tetrakisphosphate => D-myo-Inositol 1,4,5-trisphosphate. 1D-myo-Inositol 1,3,4,5-tetrakisphosphate + H2O <=> D-myo-Inositol 1,4,5-trisphosphate + Orthophosphate (R03434, EC 3.1.3.62). Catalysed by multiple inositol-polyphosphate phosphatase / 2,3-bisphosphoglycerate 3-phosphatase: Minpp1 (117693666).
1D-myo-Inositol 1,3,4-trisphosphate => 1D-myo-Inositol 1,3,4,5-tetrakisphosphate. ATP + 1D-myo-Inositol 1,3,4-trisphosphate <=> ADP + 1D-myo-Inositol 1,3,4,5-tetrakisphosphate (R03428, EC 2.7.1.159). Catalysed by inositol-1,3,4-trisphosphate 5/6-kinase / inositol-tetrakisphosphate 1-kinase: Itpk1.
Phytic acid => 1-Diphosinositol pentakisphosphate. ATP + Phytic acid <=> ADP + 1-Diphosinositol pentakisphosphate (R05799, EC 2.7.4.24). Catalysed by inositol-hexakisphosphate/diphosphoinositol-pentakisphosphate 1-kinase: Ppip5k1 (117702697), Ppip5k2 (117722248).
1-Diphosinositol pentakisphosphate => 1D-myo-Inositol 1,5-bis(diphosphate) 2,3,4,6-tetrakisphosphate. ATP + 1-Diphosinositol pentakisphosphate <=> ADP + 1D-myo-Inositol 1,5-bis(diphosphate) 2,3,4,6-tetrakisphosphate (R10548, EC 2.7.4.21). Catalysed by inositol-hexakisphosphate 5-kinase: Ip6k1 (117693287), Ip6k2 (117693294), Ip6k3 (117724571).
Phytic acid => 5-PP-InsP5. ATP + Phytic acid <=> ADP + 5-PP-InsP5 (R09087, EC 2.7.4.21). Catalysed by inositol-hexakisphosphate 5-kinase: Ip6k1, Ip6k2, Ip6k3.
5-PP-InsP5 => 1D-myo-Inositol 1,5-bis(diphosphate) 2,3,4,6-tetrakisphosphate. ATP + 5-PP-InsP5 <=> ADP + 1D-myo-Inositol 1,5-bis(diphosphate) 2,3,4,6-tetrakisphosphate (R08964, EC 2.7.4.24). Catalysed by inositol-hexakisphosphate/diphosphoinositol-pentakisphosphate 1-kinase: Ppip5k1, Ppip5k2.
D-myo-Inositol 1,3-bisphosphate => Inositol 1-phosphate. D-myo-Inositol 1,3-bisphosphate + H2O <=> Inositol 1-phosphate + Orthophosphate (R03330, EC 3.1.3.64). Catalysed by myotubularin: Mtm1.
1D-myo-Inositol 3,4,5,6-tetrakisphosphate <=> 1D-myo-Inositol 1,3,4,5,6-pentakisphosphate. ATP + 1D-myo-Inositol 3,4,5,6-tetrakisphosphate <=> ADP + 1D-myo-Inositol 1,3,4,5,6-pentakisphosphate (R03479, EC 2.7.1.134). Catalysed by inositol-1,3,4-trisphosphate 5/6-kinase / inositol-tetrakisphosphate 1-kinase: Itpk1.
D-Glucose 6-phosphate <=> 1D-myo-Inositol 3-phosphate (R07324, EC 5.5.1.4). Catalysed by myo-inositol-1-phosphate synthase: Isyna1 (117722070).

This pathway is Inositol phosphate metabolism - Arvicanthis niloticus (African grass rat).
KEGG pathway anu00562
Class: Metabolism > Carbohydrate metabolism

Modules complete in this genome:
Inositol phosphate metabolism, PI=> PIP2 => Ins(1,4,5)P3 => Ins(1,3,4,5)P4 (M00130)
Inositol phosphate metabolism, Ins(1,3,4,5)P4 => Ins(1,3,4)P3 => myo-inositol (M00131)
Inositol phosphate metabolism, Ins(1,3,4)P3 => phytate (M00132)
